Pantothenate and CoA biosynthesis - Bordetella petrii
KEGG pathway bpt00770
Organism: Bordetella petrii (Prokaryotes > Bacteria > Betaproteobacteria > Bordetella)
Derived from the reference map by orthology, which does not show that the pathway is active here.
Class: Metabolism > Metabolism of cofactors and vitamins

[Coenzyme A biosynthesis, pantothenate => CoA (module M00120, complete in this genome)]
(1) Pantothenate => D-4'-Phosphopantothenate. ATP + Pantothenate <=> ADP + D-4'-Phosphopantothenate (R03018, EC 2.7.1.33). Catalysed by type III pantothenate kinase: baf (Bpet4810).
(2) D-4'-Phosphopantothenate => (R)-4'-Phosphopantothenoyl-L-cysteine. CTP + D-4'-Phosphopantothenate + L-Cysteine <=> CMP + Diphosphate + (R)-4'-Phosphopantothenoyl-L-cysteine (R04231, EC 6.3.2.5). Catalysed by phosphopantothenoylcysteine decarboxylase / phosphopantothenate---cysteine ligase: dfp (Bpet2816).
(3) (R)-4'-Phosphopantothenoyl-L-cysteine => Pantetheine 4'-phosphate. (R)-4'-Phosphopantothenoyl-L-cysteine <=> Pantetheine 4'-phosphate + CO2 (R03269, EC 4.1.1.36). Catalysed by phosphopantothenoylcysteine decarboxylase / phosphopantothenate---cysteine ligase: dfp.
(4) Pantetheine 4'-phosphate <=> Dephospho-CoA. ATP + Pantetheine 4'-phosphate <=> Diphosphate + Dephospho-CoA (R03035, EC 2.7.7.3). Catalysed by pantetheine-phosphate adenylyltransferase: coaD (Bpet3973).
(5) Dephospho-CoA => CoA. ATP + Dephospho-CoA <=> ADP + CoA (R00130, EC 2.7.1.24). Catalysed by dephospho-CoA kinase: coaE (Bpet0533).

[Pantothenate biosynthesis, valine/L-aspartate => pantothenate (module M00119, partly present)]
(1) L-Valine <=> 3-Methyl-2-oxobutanoic acid. L-Valine + 2-Oxoglutarate <=> 3-Methyl-2-oxobutanoic acid + L-Glutamate (R01214, EC 2.6.1.42). Catalysed by branched-chain amino acid aminotransferase: ilvE (Bpet0921), Bpet1718.
(2) 3-Methyl-2-oxobutanoic acid => 2-Dehydropantoate. 5,10-Methylenetetrahydrofolate + 3-Methyl-2-oxobutanoic acid + H2O <=> Tetrahydrofolate + 2-Dehydropantoate (R01226, EC 2.1.2.11). Catalysed by 3-methyl-2-oxobutanoate hydroxymethyltransferase: panB (Bpet4879).
(3) 2-Dehydropantoate <=> (R)-Pantoate. (R)-Pantoate + NADP+ <=> 2-Dehydropantoate + NADPH + H+ (R02472, EC 1.1.1.169). Catalysed by 2-dehydropantoate 2-reductase: Bpet0021.
(4) New starting compound: L-Aspartate => beta-Alanine. Reaction R00489. No gene is listed for this step.
(5) (R)-Pantoate + beta-Alanine => Pantothenate. ATP + (R)-Pantoate + beta-Alanine <=> AMP + Diphosphate + Pantothenate (R02473, EC 6.3.2.1). Catalysed by pantoate--beta-alanine ligase: panC (Bpet0528).

[Further reactions]
- 3-Aminopropanal => beta-Alanine. 3-Aminopropanal + NAD+ + H2O <=> beta-Alanine + NADH + H+ (R00904, EC 1.2.1.3). Catalysed by aldehyde dehydrogenase (NAD+): Bpet0032.
- CoA + Apo-[acyl-carrier protein] => Acyl-carrier protein + Adenosine 3',5'-bisphosphate. CoA + Apo-[acyl-carrier protein] <=> Adenosine 3',5'-bisphosphate + Acyl-carrier protein (R01625, EC 2.7.8.7, 2.7.8.-). Catalysed by holo-[acyl-carrier protein] synthase: acpS (Bpet3258); 4'-phosphopantetheinyl transferase: Bpet4372.
- Pyruvate => (S)-2-Acetolactate. (S)-2-Acetolactate + CO2 <=> 2 Pyruvate (R00226, EC 2.2.1.6). Catalysed by acetolactate synthase I/II/III large subunit: ilvG1 (Bpet0027), ilvG2 (Bpet1604), ilvG3 (Bpet2341), Bpet3303, ilvG5 (Bpet3565), Bpet3586, ilvG6 (Bpet3805); acetolactate synthase I/III small subunit: ilvH (Bpet1605).
- (S)-2-Acetolactate => (R)-2,3-Dihydroxy-3-methylbutanoate. (R)-2,3-Dihydroxy-3-methylbutanoate + NADP+ <=> (S)-2-Acetolactate + NADPH + H+ (R04439, EC 1.1.1.86). Catalysed by ketol-acid reductoisomerase: ilvC (Bpet1606).
- (R)-2,3-Dihydroxy-3-methylbutanoate => 3-Methyl-2-oxobutanoic acid. (R)-2,3-Dihydroxy-3-methylbutanoate <=> 3-Methyl-2-oxobutanoic acid + H2O (R04441, EC 4.2.1.9). Catalysed by dihydroxy-acid dehydratase: ilvD2 (Bpet0676), ilvD6 (Bpet4518), ilvD7 (Bpet4868).
- 3-Ureidopropionate => beta-Alanine. 3-Ureidopropionate + H2O <=> beta-Alanine + CO2 + Ammonia (R00905, EC 3.5.1.6). Catalysed by beta-ureidopropionase / N-carbamoyl-L-amino-acid hydrolase: amaB1 (Bpet2340), amaB2 (Bpet2917).
- Pantetheine => Pantetheine 4'-phosphate. ATP + Pantetheine <=> ADP + Pantetheine 4'-phosphate (R02971, EC 2.7.1.33). Catalysed by type III pantothenate kinase: baf.
- N-((R)-Pantothenoyl)-L-cysteine => (R)-4'-Phosphopantothenoyl-L-cysteine. ATP + N-((R)-Pantothenoyl)-L-cysteine <=> ADP + (R)-4'-Phosphopantothenoyl-L-cysteine (R04391, EC 2.7.1.33). Catalysed by type III pantothenate kinase: baf.

[Modules complete in this genome]
- Valine/isoleucine biosynthesis, pyruvate => valine / 2-oxobutanoate => isoleucine (M00019)
- Coenzyme A biosynthesis, pantothenate => CoA (M00120)
